Jasmonic acid biosynthesis

Organism: Panicum hallii var. hallii ("HAL2")
Source: Plant Reactome R-PHH-1119332; GO: jasmonic acid biosynthetic process (GO:0009695)

Inferred computationally, by protein orthology, from the curated rice pathway; names of forms and residue numbers follow that pathway's proteins.

Parent pathway: Hormone signaling, transport, and metabolism

Steps in order:

Step 1. Allene-oxide cyclase
Reaction: 12,13(S)-epoxylinolenate → 12-oxo-cis-10,15-phytodienoate
Compartment: cytosol
Enzyme or catalyst: GQ55_9G432400, allene-oxide cyclase activity (EC 5.3.99.6)
Where:
  12,13(S)-epoxylinolenate = (9Z,13S,15Z)-12,13-epoxyoctadeca-9,11,15-trienoic acid
  12-oxo-cis-10,15-phytodienoate = (15Z)-12-oxophyto-10,15-dienoic acid
Next: step 2

Step 2. 12-oxophytodienoate reductase
Reaction: NADPH + 12-oxo-cis-10,15-phytodienoate + H+ → NADP+ + 3-oxo-2-(cis-2'-pentenyl)-cyclopentane-1-octanoate
Compartment: cytosol
Enzyme or catalyst: GQ55_6G218800, 12-oxophytodienoate reductase activity (EC 1.3.1.42)
Where:
  3-oxo-2-(cis-2'-pentenyl)-cyclopentane-1-octanoate = 8-[(1R,2R)-3-oxo-2-{(Z)-pent-2-en-1-yl}cyclopentyl]octanoic acid

Step 3. a phosphatidylcholine+H2O->a 1-acyl-2-lyso-glycerophosphocholine+linolenate
Reaction: PC + H2O → 1-acylglycerophosphocholine + ALA
Compartment: cytosol
Enzyme or catalyst: phospholipase, A2-type glycerophospholipase activity (EC 3.1.1.4)
Where:
  PC = 1,2-diacyl-sn-glycero-3-phosphocholine
  ALA = alpha-linolenic acid
  phospholipase = any of GQ55_9G117100, GQ55_8G199100, GQ55_1G450600
Next: step 4

Step 4. O2+linolenate->13-HPOT
Reaction: ALA + O2 → 13-HPOT
Compartment: cytosol
Enzyme or catalyst: Linoleate 13S-lipoxygenase., linoleate 13S-lipoxygenase activity (EC 1.13.11.12)
Where:
  13-HPOT = (9Z,11E,13S,15Z)-13-hydroperoxyoctadeca-9,11,15-trienoic acid
  Linoleate 13S-lipoxygenase. = any of GQ55_9G592200, GQ55_7G157700, GQ55_1G070000, GQ55_6G248300

Participating genes (9): GQ55_1G070000, GQ55_1G450600, GQ55_6G218800, GQ55_6G248300, GQ55_7G157700, GQ55_8G199100, GQ55_9G117100, GQ55_9G432400, GQ55_9G592200